Organism: Aliterella atlantica CENA595. Proteins placed by automatic annotation (unreviewed entries).

Member: anhydro-N-acetylmuramic acid kinase (EC 2.7.1.170). Genes: anmK (UH38_03890, A0A0D8ZWR3)
  1,6-anhydro-N-acetyl-beta-muramate + ATP + H2O = N-acetyl-D-muramate 6-phosphate + ADP + H(+) [RHEA:24952]

Pathway: peptidoglycan recycling (cell wall biogenesis) in Aliterella atlantica CENA595.
